A KEGG organism pathway
Organism: Brenneria goodwinii (Prokaryotes > Bacteria > Enterobacteria > Brenneria)
Genes are placed on KEGG's reference pathway by orthology. The organism may not use every step.
Only part of this genome's gene assignments is listed here.

Reactions
- L-Leucine <=> 4-Methyl-2-oxopentanoate. L-Leucine + 2-Oxoglutarate <=> 4-Methyl-2-oxopentanoate + L-Glutamate (R01090, EC 2.6.1.42). Catalysed by branched-chain amino acid aminotransferase: AWC36_19885.
- Enzyme N6-(dihydrolipoyl)lysine => Enzyme N6-(lipoyl)lysine. Enzyme N6-(dihydrolipoyl)lysine + NAD+ <=> Enzyme N6-(lipoyl)lysine + NADH + H+ (R07618, EC 1.8.1.4). Catalysed by dihydrolipoyl dehydrogenase: AWC36_22975, AWC36_23060.
- 2-Methylacetoacetyl-CoA => Propanoyl-CoA + Acetyl-CoA. Propanoyl-CoA + Acetyl-CoA <=> CoA + 2-Methylacetoacetyl-CoA (R00927, EC 2.3.1.16). Catalysed by acetyl-CoA acyltransferase: AWC36_10230.
- Acetyl-CoA <=> Acetoacetyl-CoA. 2 Acetyl-CoA <=> CoA + Acetoacetyl-CoA (R00238, EC 2.3.1.16, 2.3.1.9). Catalysed by acetyl-CoA C-acetyltransferase: AWC36_04205, AWC36_10205, AWC36_12585; acetyl-CoA acyltransferase: AWC36_10230.
- L-Valine <=> 3-Methyl-2-oxobutanoic acid. L-Valine + 2-Oxoglutarate <=> 3-Methyl-2-oxobutanoic acid + L-Glutamate (R01214, EC 2.6.1.42). Catalysed by branched-chain amino acid aminotransferase: AWC36_19885.
- 2-Methyl-3-oxopropanoate => Propanoyl-CoA. 2-Methyl-3-oxopropanoate + CoA + NAD+ <=> Propanoyl-CoA + CO2 + NADH + H+ (R00922, EC 1.2.1.27). Catalysed by malonate-semialdehyde dehydrogenase (acetylating) / methylmalonate-semialdehyde dehydrogenase: AWC36_03605, AWC36_05975.
- L-Isoleucine <=> (S)-3-Methyl-2-oxopentanoic acid. L-Isoleucine + 2-Oxoglutarate <=> (S)-3-Methyl-2-oxopentanoic acid + L-Glutamate (R02199, EC 2.6.1.42). Catalysed by branched-chain amino acid aminotransferase: AWC36_19885.
- L-3-Aminoisobutanoate <=> (S)-Methylmalonate semialdehyde. L-Alanine + (S)-Methylmalonate semialdehyde <=> Pyruvate + L-3-Aminoisobutanoate (R04187, EC 2.6.1.18). Catalysed by beta-alanine--pyruvate transaminase: AWC36_10380.

The pathway described above: Valine, leucine and isoleucine degradation - Brenneria goodwinii
KEGG pathway bgj00280
Class: Metabolism > Amino acid metabolism
